Virion - Ebolavirus, Lyssavirus and Morbillivirus - Periplaneta americana (American cockroach)
KEGG pathway pame03265
Organism: Periplaneta americana (American cockroach) (Eukaryotes > Animals > Insects > other Insecta)
The steps and any description are KEGG's general ones. This genome's genes are matched to them by orthology.
Class: Genetic Information Processing > Information processing in viruses

Genes
* 138691096: NPC intracellular cholesterol transporter 1 homolog 1b-like isoform X1 [K12385]
* 138707577: patched domain-containing protein 3-like isoform X1 [K12385]
* Npc1a (138709644): (RefSeq) NPC intracellular cholesterol transporter 1 isoform X1 [K12385]
* Fas2 (138704212): (RefSeq) fasciclin-2 [K06491]
* 138706022
* 138708560
* 138708605
* 138709071
